Organism: Citrus clementina
Source: MapMan bin assignment (PLAZA 5.0)

Genes assigned to this bin (88):
- Ciclev10003127m.g
- Ciclev10003243m.g
- Ciclev10007118m.g
- Ciclev10010154m.g
- Ciclev10017548m.g
- Ciclev10023627m.g
- Ciclev10027196m.g
- Ciclev10027200m.g
- Ciclev10031508m.g
- LOC112095424 (BAHD acyltransferase BIA1-like)
- LOC18031255 (BAHD acyltransferase BIA1)
- LOC18031630 (BAHD acyltransferase At5g47980)
- LOC18031870 (BAHD acyltransferase At5g47980)
- LOC18032105 (malonyl-CoA:anthocyanidin 5-O-glucoside-6''-O-malonyltransferase)
- LOC18032111 (BAHD acyltransferase At5g47980)
- LOC18032408 (malonyl-CoA:anthocyanidin 5-O-glucoside-6''-O-malonyltransferase)
- LOC18032737 (coumaroyl-CoA:anthocyanidin 3-O-glucoside-6''-O-coumaroyltransferase 1)
- LOC18032784 (malonyl-CoA:anthocyanidin 5-O-glucoside-6''-O-malonyltransferase)
- LOC18033107 (salutaridinol 7-O-acetyltransferase)
- LOC18033528 (acetyl-CoA-benzylalcohol acetyltransferase)
- LOC18033577 (malonyl-CoA:anthocyanidin 5-O-glucoside-6''-O-malonyltransferase)
- LOC18033773 (shikimate O-hydroxycinnamoyltransferase)
- LOC18034008 (vinorine synthase)
- LOC18034351 (vinorine synthase)
- LOC18034387 (shikimate O-hydroxycinnamoyltransferase)
- LOC18035240 (acetyl-CoA-benzylalcohol acetyltransferase)
- LOC18035839 (vinorine synthase)
- LOC18036019 (vinorine synthase)
- LOC18036372 (vinorine synthase)
- LOC18036373 (acylsugar acyltransferase 3)
- LOC18037244 (vinorine synthase)
- LOC18037245 (vinorine synthase)
- LOC18037525 (vinorine synthase)
- LOC18037906 (vinorine synthase)
- LOC18037907 (vinorine synthase)
- LOC18037921 (vinorine synthase)
- LOC18038126 (malonyl-CoA:anthocyanidin 5-O-glucoside-6''-O-malonyltransferase)
- LOC18038211 (vinorine synthase)
- LOC18038380 (vinorine synthase)
- LOC18039382 (uncharacterized acetyltransferase At3g50280)
- LOC18039473 (uncharacterized LOC18039473)
- LOC18040315 (BAHD acyltransferase At5g47980)
- LOC18040529 (BAHD acyltransferase BIA1)
- LOC18040556 (shikimate O-hydroxycinnamoyltransferase)
- LOC18040814 (lecithin-cholesterol acyltransferase-like 1)
- LOC18041252 (shikimate O-hydroxycinnamoyltransferase)
- LOC18041651 (BAHD acyltransferase BIA1)
- LOC18041836 (vinorine synthase)
- LOC18041930 (salutaridinol 7-O-acetyltransferase)
- LOC18041931 (vinorine synthase)
- LOC18041933 (vinorine synthase)
- LOC18041998 (vinorine synthase)
- LOC18042181 (chalcone synthase 2)
- LOC18042220 (BAHD acyltransferase BIA1)
- LOC18042253 (vinorine synthase)
- LOC18042411 (vinorine synthase)
- LOC18042517 (fatty alcohol:caffeoyl-CoA acyltransferase)
- LOC18042895 (acylsugar acyltransferase 3)
- LOC18043027 (protein ECERIFERUM 26)
- LOC18043317 (salutaridinol 7-O-acetyltransferase)
- LOC18043319 (BAHD acyltransferase At5g47980)
- LOC18043320 (vinorine synthase)
- LOC18044523 (uncharacterized acetyltransferase At3g50280)
- LOC18044783 (malonyl-CoA:anthocyanidin 5-O-glucoside-6''-O-malonyltransferase)
- LOC18045182 (benzyl alcohol O-benzoyltransferase)
- LOC18046030 (malonyl-CoA:anthocyanidin 5-O-glucoside-6''-O-malonyltransferase)
- LOC18046364 (vinorine synthase)
- LOC18046809 (acetyl-CoA-benzylalcohol acetyltransferase)
- LOC18048053 (malonyl-CoA:anthocyanidin 5-O-glucoside-6''-O-malonyltransferase)
- LOC18049294 (pelargonidin 3-O-(6-caffeoylglucoside) 5-O-(6-O-malonylglucoside) 4'''-malonyltransferase)
- LOC18049714 (vinorine synthase)
- LOC18049715 (vinorine synthase)
- LOC18049716 (vinorine synthase)
- LOC18050764 (methanol O-anthraniloyltransferase)
- LOC18050765 (methanol O-anthraniloyltransferase)
- LOC18050767 (methanol O-anthraniloyltransferase)
- LOC18050768 (methanol O-anthraniloyltransferase)
- LOC18050771 (methanol O-anthraniloyltransferase)
- LOC18050842 (coumaroyl-CoA:anthocyanidin 3-O-glucoside-6''-O-coumaroyltransferase 2)
- LOC18052907 (BAHD acyltransferase At5g47980)
- LOC18053057 (BAHD acyltransferase BIA1)
- LOC18054058 (protein ECERIFERUM 26-like)
- LOC18055186 (malonyl-CoA:anthocyanidin 5-O-glucoside-6''-O-malonyltransferase)
- LOC18055187 (malonyl-CoA:anthocyanidin 5-O-glucoside-6''-O-malonyltransferase)
- LOC18055650 (omega-hydroxypalmitate O-feruloyl transferase)
- LOC18055666 (malonyl-CoA:anthocyanidin 5-O-glucoside-6''-O-malonyltransferase)
- LOC18055667 (malonyl-CoA:anthocyanidin 5-O-glucoside-6''-O-malonyltransferase)
- LOC18055922 (shikimate O-hydroxycinnamoyltransferase)

MapMan bin: Enzyme classification > EC_2 transferases > EC_2.3 acyltransferase
Identifier: 50.2.3
Parent bin: Enzyme classification > EC_2 transferases
